Pathway: Tyrosine metabolism - Profundibacter amoris
KEGG pathway pamo00350
Organism: Profundibacter amoris (Prokaryotes > Bacteria > Alphaproteobacteria > Profundibacter)
Projected from a reference pathway through KEGG orthologs, so not all of it need apply to this organism.
Only part of this genome's gene assignments is listed here.
Class: Metabolism > Amino acid metabolism

Tyrosine degradation, tyrosine => homogentisate (module M00044, partly present):
1) L-Tyrosine <=> 3-(4-Hydroxyphenyl)pyruvate. L-Tyrosine + 2-Oxoglutarate <=> 3-(4-Hydroxyphenyl)pyruvate + L-Glutamate (R00734, EC 2.6.1.1). Catalysed by aspartate aminotransferase: BAR1_11825; aspartate aminotransferase: BAR1_00970.
2) 3-(4-Hydroxyphenyl)pyruvate => Homogentisate. 3-(4-Hydroxyphenyl)pyruvate + Oxygen <=> Homogentisate + CO2 (R02521, EC 1.13.11.27). Catalysed by 4-hydroxyphenylpyruvate dioxygenase: hppD (BAR1_10510).
3) Homogentisate => 4-Maleylacetoacetate. Homogentisate + Oxygen <=> 4-Maleylacetoacetate (R02519, EC 1.13.11.5). Catalysed by homogentisate 1,2-dioxygenase: BAR1_00115.
4) 4-Maleylacetoacetate <=> 4-Fumarylacetoacetate (R03181, EC 5.2.1.2). Catalysed by maleylacetoacetate isomerase: maiA (BAR1_00120).
5) 4-Fumarylacetoacetate => Acetoacetate + Fumarate. Acetoacetate + Fumarate <=> 4-Fumarylacetoacetate + H2O (R01364, EC 3.7.1.2). Catalysed by fumarylacetoacetase: fahA (BAR1_00125).

Homoprotocatechuate degradation, homoprotocatechuate => 2-oxohept-3-enedioate (module M00533, partly present):
1) 3,4-Dihydroxyphenylacetate <=> 2-Hydroxy-5-carboxymethylmuconate semialdehyde. 3,4-Dihydroxyphenylacetate + Oxygen <=> 2-Hydroxy-5-carboxymethylmuconate semialdehyde (R03303, EC 1.13.11.15). Catalysed by 3,4-dihydroxyphenylacetate 2,3-dioxygenase: hpaD (BAR1_11965).
2) 2-Hydroxy-5-carboxymethylmuconate semialdehyde <=> 5-Carboxymethyl-2-hydroxymuconate. 2-Hydroxy-5-carboxymethylmuconate semialdehyde + NAD+ + H2O <=> 5-Carboxymethyl-2-hydroxymuconate + NADH + H+ (R04418, EC 1.2.1.60). Catalysed by 5-carboxymethyl-2-hydroxymuconic-semialdehyde dehydrogenase: hpaE (BAR1_11970).
3) 5-Carboxymethyl-2-hydroxymuconate <=> 5-Carboxy-2-oxohept-3-enedioate (R04379, EC 5.3.3.10). Catalysed by 5-carboxymethyl-2-hydroxymuconate isomerase: BAR1_02140, BAR1_11980.
4) 5-Carboxy-2-oxohept-3-enedioate => 2-Hydroxyhepta-2,4-dienedioate. Reaction R04380.
5) 2-Hydroxyhepta-2,4-dienedioate <=> 2-Oxohept-3-enedioate. Reaction R04134.

Further reactions:
  3,4-Dihydroxy-L-phenylalanine => Dopamine. 3,4-Dihydroxy-L-phenylalanine <=> Dopamine + CO2 (R02080, EC 4.1.1.28). Catalysed by aromatic-L-amino-acid/L-tryptophan decarboxylase: BAR1_07255.
  L-Tyrosine => Tyramine. L-Tyrosine <=> Tyramine + CO2 (R00736, EC 4.1.1.28). Catalysed by aromatic-L-amino-acid/L-tryptophan decarboxylase: BAR1_07255.
  3-Fumarylpyruvate => Pyruvate + Fumarate. 3-Fumarylpyruvate + H2O <=> Fumarate + Pyruvate (R01085, EC 3.7.1.20). Catalysed by fumarylpyruvate hydrolase: BAR1_14085.
  2-Hydroxyhepta-2,4-dienedioate => 2,4-Dihydroxyhept-2-enedioate. 2-Hydroxyhepta-2,4-dienedioate + H2O <=> 2,4-Dihydroxyhept-2-enedioate (R06897, EC 4.2.1.-). Catalysed by 2-oxo-hept-3-ene-1,7-dioate hydratase: hpaH (BAR1_11955).
  2,4-Dihydroxyhept-2-enedioate => Succinate semialdehyde. Succinate semialdehyde + Pyruvate <=> 2,4-Dihydroxyhept-2-enedioate (R01647, EC 4.1.2.52). Catalysed by 4-hydroxy-2-oxoheptanedioate aldolase: BAR1_09470.
  Succinate semialdehyde => Succinate. Succinate semialdehyde + NAD+ + H2O <=> Succinate + NADH + H+ (R00713, EC 1.2.1.16). Catalysed by succinate-semialdehyde dehydrogenase / glutarate-semialdehyde dehydrogenase: BAR1_15915.
  Succinate semialdehyde => Succinate. Succinate semialdehyde + NADP+ + H2O <=> Succinate + NADPH + H+ (R00714, EC 1.2.1.16, 1.2.1.79). Catalysed by succinate-semialdehyde dehydrogenase / glutarate-semialdehyde dehydrogenase: BAR1_15915.
  2-Oxohept-3-enedioate => 2,4-Dihydroxyhept-2-enedioate. 2-Oxohept-3-enedioate + H2O <=> 2,4-Dihydroxyhept-2-enedioate (R04132, EC 4.2.1.-). Catalysed by 2-oxo-hept-3-ene-1,7-dioate hydratase: hpaH.
  3,4-Dihydroxyphenylethyleneglycol <=> 3,4-Dihydroxymandelaldehyde. 3,4-Dihydroxyphenylethyleneglycol + NAD+ <=> 3,4-Dihydroxymandelaldehyde + NADH + H+ (R04880, EC 1.1.1.1). Catalysed by S-(hydroxymethyl)glutathione dehydrogenase / alcohol dehydrogenase: BAR1_01240.
